Complex: Predicted complex ADCK2-LRRC8B-LRRC8C-LRRC8D and others
Organism: Homo sapiens
Complex Portal accession: CPX-22547

Components:
- NPEPPS (Puromycin-sensitive aminopeptidase, UniProt P55786)
- TMEM164 (Transmembrane protein 164, UniProt Q5U3C3)
- LRRC8B (Volume-regulated anion channel subunit LRRC8B, UniProt Q6P9F7)
- LRRC8D (Volume-regulated anion channel subunit LRRC8D, UniProt Q7L1W4)
- ADCK2 (Uncharacterized aarF domain-containing protein kinase 2, UniProt Q7Z695)
- LRRC8C (Volume-regulated anion channel subunit LRRC8C, UniProt Q8TDW0)

hu.MAP: huMAP3_07957.1
Evidence: machine learning method evidence used in automatic assertion (ECO:0008004)